L-proline biosynthesis in Ursus americanus

Class: Amino-acid biosynthesis. Proteins placed by automatic annotation (unreviewed entries).

Sub-pathway: L-glutamate 5-semialdehyde from L-glutamate
Step 2 of 2: glutamate-5-semialdehyde dehydrogenase (EC 1.2.1.41); glutamate 5-kinase (EC 2.7.2.11). Genes: ALDH18A1 (A0A452S775)
  L-glutamate 5-semialdehyde + phosphate + NADP(+) = L-glutamyl 5-phosphate + NADPH + H(+) [RHEA:19541]
  L-glutamate + ATP = L-glutamyl 5-phosphate + ADP [RHEA:14877]

Sub-pathway: L-glutamate 5-semialdehyde from L-ornithine
Step 1 of 1: ornithine aminotransferase (EC 2.6.1.13). Genes: OAT (A0A452QNM7)
  a 2-oxocarboxylate + L-ornithine = L-glutamate 5-semialdehyde + an L-alpha-amino acid [RHEA:13877]
  L-ornithine + 2-oxoglutarate = L-glutamate 5-semialdehyde + L-glutamate [RHEA:25160]

Sub-pathway: L-proline from L-glutamate 5-semialdehyde
Step 1 of 1: pyrroline-5-carboxylate reductase (EC 1.5.1.2). Genes: PYCR2 (A0A452SWZ4)
  L-proline + NAD(+) = (S)-1-pyrroline-5-carboxylate + NADH + 2 H(+) [RHEA:14105]
  L-proline + NADP(+) = (S)-1-pyrroline-5-carboxylate + NADPH + 2 H(+) [RHEA:14109]
Step 1 of 1: pyrroline-5-carboxylate reductase (EC 1.5.1.2). Genes: PYCR3 (A0A452RBV1), PYCR1 (A0A452RQI1), PYCR2 (A0A452SX64)
  L-proline + NADP(+) = (S)-1-pyrroline-5-carboxylate + NADPH + 2 H(+) [RHEA:14109]
  L-proline + NAD(+) = (S)-1-pyrroline-5-carboxylate + NADH + 2 H(+) [RHEA:14105]

Not placed at a step:
Other members. Genes: PYCR2 (A0A452SWZ9)
